Organism: Gallus gallus

Inferred computationally, by protein orthology, from the curated human pathway; names of forms and residue numbers follow that pathway's proteins.

Steps:

Step 1. Dephosphorylation of CK2-modified condensin I
Reaction: CK2 Phosphorylated Condensin I + 4 H2O → Condensin I + 6 Pi
Compartment: cytosol
Enzyme or catalyst: Unknown Phosphatase, phosphoprotein phosphatase activity (EC 3.1.3.55)
Where:
  CK2 Phosphorylated Condensin I = complex of Ghost homologue of SMC2, p-S-SMC4, p-S-NCAPD2, phospho-NCAPH, p-S-NCAPG
  p-S-SMC4: with O-phospho-L-serine
  p-S-NCAPD2: with O-phospho-L-serine
  phospho-NCAPH: with O-phospho-L-serine at 570
  p-S-NCAPG: with O-phospho-L-serine
  Condensin I = complex of NCAPH, Ghost homologue of SMC2, SMC4, NCAPG, NCAPD2
Evidence (PubMed): 17066080

Participating genes (4): NCAPD2, NCAPG, NCAPH, SMC4

Name of the pathway: Condensation of Prometaphase Chromosomes
Reactome R-GGA-2514853; GO: mitotic chromosome condensation (GO:0007076)

Part of: Mitotic Prometaphase

Evidence (PubMed): 19608861, 14607834, 17066080, 9774278, 9160743, 15572404, 15146063, 11136719, 7954811, 17525332, 9288743, 19481522, 19915589, 18977199, 17356064, 20703077